Peptidoglycan recycling in Amphiplicatus metriothermophilus

Class: Cell wall biogenesis. Proteins placed by automatic annotation (unreviewed entries).

Member: anhydro-N-acetylmuramic acid kinase (EC 2.7.1.170). Genes: anmK (SAMN06297382_2978, A0A239Q070)
  1,6-anhydro-N-acetyl-beta-muramate + ATP + H2O = N-acetyl-D-muramate 6-phosphate + ADP + H(+) [RHEA:24952]
